Dimethylallyl diphosphate biosynthesis in Tolypocladium ophioglossoides CBS 100239

Class: Isoprenoid biosynthesis. Proteins placed by automatic annotation (unreviewed entries).

Sub-pathway: dimethylallyl diphosphate from isopentenyl diphosphate
Step 1 of 1: isopentenyl-diphosphate Delta-isomerase (EC 5.3.3.2). Genes: TOPH_02191 (A0A0L0NHB6)
  isopentenyl diphosphate = dimethylallyl diphosphate [RHEA:23284]
